One carbon pool by folate - Citrobacter koseri
KEGG pathway cko00670
Organism: Citrobacter koseri (Prokaryotes > Bacteria > Enterobacteria > Citrobacter)
The steps and any description are KEGG's general ones. This genome's genes are matched to them by orthology.
Class: Metabolism > Metabolism of cofactors and vitamins

## Betaine biosynthesis, choline => betaine (module M00555, complete in this genome)
1. Choline => Betaine aldehyde. Choline + Acceptor <=> Betaine aldehyde + Reduced acceptor (R01025, EC 1.1.99.1). Catalysed by choline dehydrogenase: CKO_02584.
2. Betaine aldehyde => Betaine. Betaine aldehyde + NAD+ + H2O <=> Betaine + NADH + 2 H+ (R02565, EC 1.2.1.8). Catalysed by betaine-aldehyde dehydrogenase: CKO_02583. Alternatively: Betaine aldehyde + NADP+ + H2O <=> Betaine + NADPH + 2 H+ (R02566, EC 1.2.1.8). Catalysed by betaine-aldehyde dehydrogenase: CKO_02583.

## Cysteine biosynthesis, homocysteine + serine => cysteine (module M00338, complete in this genome)
1. L-Serine + L-Homocysteine => L-Cystathionine. L-Serine + L-Homocysteine <=> L-Cystathionine + H2O (R01290, EC 4.2.1.22). Catalysed by cystathionine beta-synthase: CKO_01706.
2. L-Cystathionine => L-Cysteine. L-Cystathionine + H2O <=> L-Cysteine + Ammonia + 2-Oxobutanoate (R01001, EC 4.4.1.1). Catalysed by cystathionine gamma-lyase: CKO_01707.

## C1-unit interconversion, prokaryotes (module M00140, partly present)
1. Tetrahydrofolate <=> 5,10-Methylenetetrahydrofolate. 5,10-Methylenetetrahydrofolate + Glycine + H2O <=> Tetrahydrofolate + L-Serine (R00945, EC 2.1.2.1). Catalysed by glycine hydroxymethyltransferase: CKO_00237.
2. 5,10-Methylenetetrahydrofolate <=> 5,10-Methenyltetrahydrofolate. 5,10-Methylenetetrahydrofolate + NADP+ <=> 5,10-Methenyltetrahydrofolate + NADPH (R01220, EC 1.5.1.5). Catalysed by methylenetetrahydrofolate dehydrogenase (NADP+) / methenyltetrahydrofolate cyclohydrolase: CKO_02629.
3. 5,10-Methenyltetrahydrofolate <=> 10-Formyltetrahydrofolate. 5,10-Methenyltetrahydrofolate + H2O <=> 10-Formyltetrahydrofolate + H+ (R01655, EC 3.5.4.9). Catalysed by methylenetetrahydrofolate dehydrogenase (NADP+) / methenyltetrahydrofolate cyclohydrolase: CKO_02629.
4. 10-Formyltetrahydrofolate <=> Tetrahydrofolate. Reaction R00943. No gene is listed for this step.

## Further reactions
* L-Methionine => S-Adenosyl-L-methionine. Orthophosphate + Diphosphate + S-Adenosyl-L-methionine <=> ATP + L-Methionine + H2O (R00177, EC 2.5.1.6). Catalysed by S-adenosylmethionine synthetase: CKO_04317.
* 5-Methyltetrahydrofolate <=> Tetrahydrofolate. 5-Methyltetrahydrofolate + L-Homocysteine <=> Tetrahydrofolate + L-Methionine (R00946, EC 2.1.1.13). Catalysed by 5-methyltetrahydrofolate--homocysteine methyltransferase: CKO_03902.
* Tetrahydrofolate <=> 5,10-Methylenetetrahydrofolate. [Protein]-S8-aminomethyldihydrolipoyllysine + Tetrahydrofolate <=> Dihydrolipoylprotein + 5,10-Methylenetetrahydrofolate + Ammonia (R04125, EC 2.1.2.10). Catalysed by glycine cleavage system T protein (aminomethyltransferase): CKO_04269.
* 5,10-Methylenetetrahydrofolate <=> Dihydrofolate. dUMP + 5,10-Methylenetetrahydrofolate <=> Dihydrofolate + dTMP (R02101, EC 2.1.1.45). Catalysed by thymidylate synthase: CKO_04194.
* Dihydrofolate <=> Tetrahydrofolate. Tetrahydrofolate + NAD+ <=> Dihydrofolate + NADH + H+ (R00936, EC 1.5.1.3). Catalysed by dihydrofolate reductase: CKO_03333; dihydromonapterin reductase / dihydrofolate reductase: CKO_01615.
* Dihydrofolate <=> Tetrahydrofolate. Tetrahydrofolate + NADP+ <=> Dihydrofolate + NADPH + H+ (R00939, EC 1.5.1.3). Catalysed by dihydrofolate reductase: CKO_03333; dihydromonapterin reductase / dihydrofolate reductase: CKO_01615.
* 5,10-Methylenetetrahydrofolate => 5-Methyltetrahydrofolate. 5-Methyltetrahydrofolate + NAD+ <=> 5,10-Methylenetetrahydrofolate + NADH + H+ (R07168, EC 1.5.1.54). Catalysed by methylenetetrahydrofolate reductase (NADH): CKO_03051.
* 5,10-Methenyltetrahydrofolate => Folinic acid. Folinic acid <=> 5,10-Methenyltetrahydrofolate + H2O (R02300, EC 2.1.2.10). Catalysed by glycine cleavage system T protein (aminomethyltransferase): CKO_04269.
* Folinic acid => 5,10-Methenyltetrahydrofolate. ATP + Folinic acid + H+ <=> ADP + Orthophosphate + 5,10-Methenyltetrahydrofolate (R02301, EC 6.3.3.2). Catalysed by 5-formyltetrahydrofolate cyclo-ligase: CKO_04277.
* 5,10-Methenyltetrahydrofolate => Tetrahydrofolate. 5'-Phosphoribosylglycinamide + 5,10-Methenyltetrahydrofolate + H2O <=> 5'-Phosphoribosyl-N-formylglycinamide + Tetrahydrofolate (R04326, EC 2.1.2.2). Catalysed by phosphoribosylglycinamide formyltransferase 1: CKO_00289.
* 10-Formyltetrahydrofolate => Tetrahydrofolate. 10-Formyltetrahydrofolate + H2O <=> Formate + Tetrahydrofolate (R00944, EC 3.5.1.10). Catalysed by formyltetrahydrofolate deformylase: CKO_01310.
* 10-Formyltetrahydrofolate <=> Tetrahydrofolate. 10-Formyltetrahydrofolate + 5'-Phosphoribosylglycinamide <=> Tetrahydrofolate + 5'-Phosphoribosyl-N-formylglycinamide (R04325, EC 2.1.2.2). Catalysed by phosphoribosylglycinamide formyltransferase 1: CKO_00289.
* 10-Formyltetrahydrofolate <=> Tetrahydrofolate. 10-Formyltetrahydrofolate + 1-(5'-Phosphoribosyl)-5-amino-4-imidazolecarboxamide <=> Tetrahydrofolate + 1-(5'-Phosphoribosyl)-5-formamido-4-imidazolecarboxamide (R04560, EC 2.1.2.3). Catalysed by phosphoribosylaminoimidazolecarboxamide formyltransferase / IMP cyclohydrolase: CKO_02983.
* L-Homocysteine => L-Methionine. S-Methyl-L-methionine + L-Homocysteine <=> 2 L-Methionine (R11063, EC 2.1.1.10). Catalysed by homocysteine S-methyltransferase: CKO_02822.
* Folate => Tetrahydrofolate. Tetrahydrofolate + 2 NAD+ <=> Folate + 2 NADH + 2 H+ (R00937, EC 1.5.1.3). Catalysed by dihydrofolate reductase: CKO_03333.
* Folate => Tetrahydrofolate. Tetrahydrofolate + 2 NADP+ <=> Folate + 2 NADPH + 2 H+ (R00940, EC 1.5.1.3). Catalysed by dihydrofolate reductase: CKO_03333.
* Folate <=> Dihydrofolate. Dihydrofolate + NAD+ <=> Folate + NADH + H+ (R02235, EC 1.5.1.3). Catalysed by dihydrofolate reductase: CKO_03333.
* Folate <=> Dihydrofolate. Dihydrofolate + NADP+ <=> Folate + NADPH + H+ (R02236, EC 1.5.1.3). Catalysed by dihydrofolate reductase: CKO_03333.

## Other genes on the map
* CKO_04266: hypothetical protein [K00281; EC 1.4.4.2]
* CKO_03256: hypothetical protein [K00382; EC 1.8.1.4]
* CKO_03852: hypothetical protein [K00382; EC 1.8.1.4]
* CKO_04268: hypothetical protein [K02437]

## Modules complete in this genome
* Tetrahydrofolate biosynthesis, GTP => THF (M00126)
* Cysteine biosynthesis, homocysteine + serine => cysteine (M00338)
* Betaine biosynthesis, choline => betaine (M00555)
* Glycine cleavage system (M00621)
